A KEGG organism pathway
Organism: Takifugu rubripes (torafugu) (Eukaryotes > Animals > Fishes > other Teleostei)
The steps and any description are KEGG's general ones. This genome's genes are matched to them by orthology.

## Interactions and regulation (reference wiring, genes placed by orthology)
- vamp2 group (vamp2, vamp3, 101072029 [VAMP1], 115250389 [VAMP1], 101069563 [VAMP2], 101073889 [VAMP3], 115246504 [VAMP3], 115249193 [VAMP3]) activates the complex of snap23.1 + stx1a group (stx1a, stx3a, stx3b, stx2b, stx4, 101062144 [STX1B_2_3], 101067771 [STX1B_2_3], 115249956 [STX1B_2_3]).
- vamp4 activates the complex of snap23.1 + stx1a group.
- vamp4 activates the complex of stx16 + stx6 + vti1a/vti1b.
- ykt6 activates the complex of vti1a/vti1b + stx8 + stx7l.
- bet1l/bet1 activates the complex of sec22ba/sec22bb + gosr2 + stx5a.
- sec22ba/sec22bb activates the complex of bnip1a/bnip1b + use1 + stx18.

## Genes
- stx1a (101064639): syntaxin-1A isoform X1 [K04560]
- 101062144: syntaxin-3-like [K08486]
- stx3a (101063396): syntaxin-3-like [K08486]
- stx3b (101066813): syntaxin-3 isoform X1 [K08486]
- 101067771: syntaxin-1B [K08486]
- stx2b (101076376): syntaxin-2 isoform X1 [K08486]
- 115249956: LOW QUALITY PROTEIN: syntaxin-1B-like [K08486]
- stx11a (101070718): syntaxin-11a [K08487]
- stx19 (101070875): syntaxin-19 [K08487]
- 101074772: syntaxin-11-like [K08487]
- stx11b.1 (101075501): syntaxin-11b.1 [K08487]
- 115252982: syntaxin-11-like [K08487]
- stx7l (101065310): syntaxin-7 [K08488]
- stx16 (101077285): syntaxin-16 isoform X1 [K08489]
- stx5a (101077952): syntaxin-5a isoform X1 [K08490]
- stx17 (101071350): syntaxin-17 isoform X1 [K08491]
- stx18 (101065154): syntaxin-18 isoform X1 [K08492]
- vti1a (101067438): vesicle transport through interaction with t-SNAREs homolog 1A isoform X1 [K08493]
- vti1b (101070941): vesicle transport through interaction with t-SNAREs homolog 1B [K08493]
- gosr1 (101064773): Golgi SNAP receptor complex member 1 [K08495]
- 101072569: Golgi SNAP receptor complex member 1-like [K08495]
- gosr2 (101068368): Golgi SNAP receptor complex member 2 [K08496]
- bnip1a (101068400): vesicle transport protein SEC20 [K08497]
- bnip1b (101073015): vesicle transport protein SEC20 [K08497]
- stx6 (115247288): syntaxin-6 [K08498]
- stx8 (101062782): syntaxin-8 isoform X1 [K08501]
- bet1l (101065751): BET1-like protein isoform X1 [K08504]
- bet1 (101070363): BET1 homolog [K08504]
- use1 (101074210): vesicle transport protein USE1 isoform X1 [K08507]
- snap23.1 (101069425): synaptosomal-associated protein 23 isoform X1 [K08508]
- snap29 (101073933): synaptosomal-associated protein 29 [K08509]
- 101072029: vesicle-associated membrane protein 1 [K08510]
- 115250389: vesicle-associated membrane protein 1-like [K08510]
- 101061783: vesicle-associated membrane protein 8-like isoform X1 [K08512]
- vamp8 (101071071): vesicle-associated membrane protein 8-like [K08512]
- vamp4 (101076762): vesicle-associated membrane protein 4 isoform X1 [K08513]
- vamp5 (101070615): vesicle-associated membrane protein 5 [K08514]
- vamp7 (101071966): vesicle-associated membrane protein 7 [K08515]
- ykt6 (101075046): synaptobrevin homolog YKT6 [K08516]
- sec22ba (101066068): vesicle-trafficking protein SEC22b-A [K08517]
- sec22bb (101066903): vesicle-trafficking protein SEC22b-B isoform X1 [K08517]
- stx4 (101078738): syntaxin-4 [K13502]
- 101069563: vesicle-associated membrane protein 2-like [K13504]
- vamp2 (101077572): vesicle-associated membrane protein 2 [K13504]
- vamp3 (101073763): vesicle-associated membrane protein 3 [K13505]
- 101073889: vesicle-associated membrane protein 3-like isoform X1 [K13505]
- 115246504: uncharacterized protein LOC115246504 isoform X1 [K13505]
- 115249193: vesicle-associated membrane protein 3-like [K13505]

The pathway described above: SNARE interactions in vesicular transport - Takifugu rubripes (torafugu)
KEGG pathway tru04130
Class: Genetic Information Processing > Folding, sorting and degradation
